Polyamine metabolism > putrescine biosynthesis
Spirodela polyrhiza, MapMan bin assignment (PLAZA 5.0)

Identifier: 8.1
Parent bin: Polyamine metabolism
Child terms with annotated genes: Polyamine metabolism > putrescine biosynthesis > plastidial/nuclear pathway (3)

Polyamine metabolism > putrescine biosynthesis > plastidial/nuclear pathway (3):
Spipo16G0022600, Spipo0G0005000, Spipo25G0016900
